Acetyl-CoA biosynthesis in Fusarium pseudoanthophilum

Class: Metabolic intermediate biosynthesis. Proteins placed by automatic annotation (unreviewed entries).

Sub-pathway: acetyl-CoA from acetate
Step 1 of 2: acetate kinase (EC 2.7.2.1). Genes: FPANT_8493 (A0A8H5L045)
  acetate + ATP = acetyl phosphate + ADP [RHEA:11352]
